Urea degradation in Chryseobacterium oncorhynchi

Class: Nitrogen metabolism. Proteins placed by automatic annotation (unreviewed entries).

Sub-pathway: CO(2) and NH(3) from urea (urease route)
Step 1 of 1: urease (EC 3.5.1.5). Genes: ureB (C1638_004470, A0A316X2D2), ureC (C1638_004465, A0A316X2W3), ureA (C1638_004475, A0A316X4Y6)
  urea + 2 H2O + H(+) = hydrogencarbonate + 2 NH4(+) [RHEA:20557]
